Photosynthesis > carbon dioxide-bicarbonate interconversion > alpha-type carbonic anhydrase
Dioscorea dumetorum, MapMan bin assignment (PLAZA 5.0)

Identifier: 1.5.1
Parent bin: Photosynthesis > carbon dioxide-bicarbonate interconversion

Genes assigned to this bin (9):
DDU013G0021, DDU407G0611, DDU486G0027, DDU550G0252, DDU556G0909, DDU599G0015, DDU914G0044, DDU914G0141, DDU914G0153
